Organism: Pedobacter frigoris. Proteins placed by automatic annotation (unreviewed entries).

Sub-pathway: 2-hydroxy-3-oxobutyl phosphate from D-ribulose 5-phosphate
Step 1 of 1: 3,4-dihydroxy-2-butanone-4-phosphate synthase (EC 4.1.99.12); GTP cyclohydrolase II (EC 3.5.4.25). Genes: ribBA (FA047_19560, A0A4U1CCP3)
  D-ribulose 5-phosphate = (2S)-2-hydroxy-3-oxobutyl phosphate + formate + H(+) [RHEA:18457]
  GTP + 4 H2O = 2,5-diamino-6-hydroxy-4-(5-phosphoribosylamino)-pyrimidine + formate + 2 phosphate + 3 H(+) [RHEA:23704]

Sub-pathway: 5-amino-6-(D-ribitylamino)uracil from GTP
Step 2 of 4: diaminohydroxyphosphoribosylaminopyrimidine deaminase (EC 3.5.4.26); 5-amino-6-(5-phosphoribosylamino)uracil reductase (EC 1.1.1.193). Genes: ribD (FA047_05175, A0A4U1CQ84)
  2,5-diamino-6-hydroxy-4-(5-phosphoribosylamino)-pyrimidine + H2O + H(+) = 5-amino-6-(5-phospho-D-ribosylamino)uracil + NH4(+) [RHEA:21868]
  5-amino-6-(5-phospho-D-ribitylamino)uracil + NADP(+) = 5-amino-6-(5-phospho-D-ribosylamino)uracil + NADPH + H(+) [RHEA:17845]

Sub-pathway: riboflavin from 2-hydroxy-3-oxobutyl phosphate and 5-amino-6-(D-ribitylamino)uracil
Step 1 of 2: 6,7-dimethyl-8-ribityllumazine synthase (EC 2.5.1.78). Genes: ribH (FA047_08715, A0A4V5P1N0)
  (2S)-2-hydroxy-3-oxobutyl phosphate + 5-amino-6-(D-ribitylamino)uracil = 6,7-dimethyl-8-(1-D-ribityl)lumazine + phosphate + 2 H2O + H(+) [RHEA:26152]

Pathway: riboflavin biosynthesis (cofactor biosynthesis) in Pedobacter frigoris.
